Organism: Brachypodium stacei
Source: PlantRegMap
Method: promoter scan with the factor's binding motif, no further support

Genes with the motif in their promoter (535):
Brast08G115800 Brast04G119700 Brast08G067700 Brast02G157500 Brast09G094500 Brast10G079900 Brast08G004900 Brast03G120400 Brast01G287000 Brast07G080900 Brast09G198100 Brast07G227200 Brast02G165800 Brast09G211500 Brast04G198300 Brast10G074600 Brast02G159100 Brast05G082800 Brast01G039800 Brast02G053500 Brast03G229700 Brast03G309700 Brast06G105100 Brast03G162200 Brast01G385400
Brast04G312600 Brast03G294600 Brast02G150900 Brast05G063500 Brast08G197200 Brast03G106600 Brast08G156100 Brast09G109000 Brast05G232200 Brast01G319400 Brast02G249600 Brast01G036000 Brast02G178800 Brast01G337700 Brast02G352500 Brast03G277700 Brast03G170200 Brast06G192900 Brast04G018500 Brast07G196200 Brast08G236300 Brast10G021700 Brast02G324400 Brast07G232500 Brast03G046200
Brast03G281200 Brast02G224400 Brast04G148100 Brast05G241500 Brast05G043100 Brast01G143800 Brast10G006400 Brast01G112100 Brast01G333700 Brast04G005900 Brast01G208300 Brast09G252200 Brast09G139000 Brast05G085300 Brast03G129100 Brast08G211200 Brast09G126200 Brast01G136000 Brast04G107500 Brast05G064200 Brast02G123100 Brast09G222600 Brast03G029500 Brast01G125900 Brast06G232500
Brast01G270400 Brast02G198800 Brast07G145300 Brast10G065600 Brast06G060000 Brast03G199800 Brast09G195700 Brast06G190100 Brast07G227100 Brast02G162700 Brast06G166300 Brast10G100300 Brast09G050300 Brast03G204100 Brast04G244000 Brast09G186100 Brast03G274000 Brast01G042900 Brast04G014800 Brast04G106900 Brast01G112000 Brast09G087800 Brast10G095500 Brast01G071000 Brast06G055000
Brast02G038300 Brast08G216100 Brast03G142800 Brast03G282200 Brast07G104900 Brast04G030300 Brast03G007400 Brast10G097500 Brast01G041100 Brast10G026300 Brast01G300000 Brast05G143600 Brast08G010700 Brast02G375100 Brast01G259000 Brast10G104200 Brast03G019400 Brast08G158300 Brast03G217000 Brast07G098900 Brast09G146300 Brast03G096700 Brast02G219800 Brast04G171600 Brast06G130700
Brast04G245600 Brast07G206300 Brast03G108200 Brast10G147700 Brast06G247000 Brast01G244500 Brast07G103700 Brast03G099100 Brast07G049500 Brast01G333000 Brast09G116700 Brast08G031600 Brast04G322400 Brast05G123000 Brast05G062900 Brast04G303500 Brast02G246100 Brast05G273100 Brast07G185300 Brast02G307100 Brast08G238300 Brast03G120000 Brast05G283400 Brast01G407600 Brast08G111400
Brast09G184800 Brast04G205300 Brast08G052500 Brast05G125300 Brast01G233700 Brast05G023800 Brast10G008900 Brast04G056600 Brast02G058300 Brast10G199100 Brast09G183600 Brast08G214800 Brast04G018000 Brast01G274400 Brast01G279300 Brast01G040500 Brast02G155600 Brast06G176500 Brast03G033200 Brast06G222300 Brast03G259500 Brast01G013400 Brast02G239800 Brast09G078900 Brast01G023400
Brast01G139800 Brast07G089300 Brast04G216800 Brast05G043500 Brast03G066400 Brast02G250800 Brast01G350100 Brast05G264500 Brast02G369200 Brast02G169000 Brast07G170100 Brast05G254800 Brast04G149200 Brast10G095100 Brast04G083300 Brast09G037500 Brast01G091500 Brast09G253800 Brast01G079800 Brast04G066500 Brast06G091400 Brast08G243800 Brast03G110700 Brast01G219700 Brast06G211100
Brast09G102800 Brast05G267000 Brast06G150200 Brast09G084000 Brast10G112700 Brast09G190100 Brast06G189800 Brast03G037700 Brast01G389400 Brast08G084700 Brast09G038300 Brast01G318400 Brast10G027700 Brast03G200900 Brast08G066400 Brast05G200700 Brast04G105600 Brast09G027000 Brast08G001200 Brast01G283300 Brast02G061800 Brast01G040100 Brast06G237900 Brast01G384500 Brast08G042700
Brast05G242200 Brast09G198500 Brast01G306700 Brast04G276800 Brast01G262500 Brast05G129400 Brast03G240500 Brast02G021200 Brast06G124500 Brast01G078100 Brast03G174600 Brast07G124100 Brast04G211900 Brast09G262900 Brast07G080400 Brast05G127300 Brast01G387400 Brast07G053600 Brast01G270900 Brast10G018700 Brast03G216900 Brast10G063200 Brast03G007700 Brast10G162200 Brast09G007600
Brast09G168700 Brast05G149500 Brast10G199400 Brast03G177700 Brast08G155300 Brast06G095400 Brast06G176200 Brast07G171600 Brast08G037000 Brast03G110200 Brast06G078300 Brast02G374500 Brast01G107700 Brast03G209200 Brast04G015500 Brast04G161900 Brast09G225900 Brast05G012800 Brast08G123800 Brast05G194000 Brast09G017900 Brast10G054900 Brast08G174700 Brast02G386200 Brast06G168400
Brast01G238900 Brast05G121500 Brast09G227200 Brast01G175500 Brast06G045100 Brast04G194300 Brast04G001600 Brast05G079600 Brast10G108600 Brast08G215300 Brast09G202900 Brast04G274500 Brast02G388400 Brast07G222400 Brast07G020500 Brast01G058200 Brast06G038500 Brast09G182500 Brast01G014300 Brast04G226800 Brast09G195800 Brast09G089900 Brast08G108400 Brast05G289800 Brast08G074900
Brast05G048300 Brast10G130400 Brast09G252300 Brast07G055200 Brast08G092000 Brast02G380700 Brast09G028800 Brast06G232200 Brast10G012800 Brast08G175100 Brast01G063200 Brast06G129700 Brast05G233600 Brast02G210500 Brast02G163400 Brast10G028200 Brast06G072900 Brast09G124300 Brast03G185800 Brast09G223700 Brast05G008000 Brast02G077000 Brast04G298000 Brast02G042900 Brast06G167500
Brast03G102600 Brast03G082400 Brast05G225400 Brast08G245600 Brast02G070600 Brast01G314000 Brast03G028000 Brast05G088400 Brast08G057600 Brast01G124200 Brast08G005200 Brast08G246400 Brast06G096400 Brast06G191000 Brast08G209800 Brast03G256400 Brast10G019100 Brast04G298800 Brast06G140400 Brast10G143300 Brast01G316600 Brast03G287200 Brast06G006300 Brast04G229900 Brast06G136400
Brast07G162600 Brast05G118000 Brast05G252000 Brast06G120700 Brast09G077600 Brast05G013500 Brast10G092700 Brast06G075600 Brast10G187700 Brast08G002000 Brast07G094400 Brast08G159500 Brast06G115100 Brast04G213200 Brast03G276900 Brast03G257900 Brast04G130000 Brast07G145100 Brast01G193200 Brast09G270100 Brast06G111100 Brast02G199600 Brast02G186600 Brast01G399100 Brast05G069800
Brast09G226000 Brast02G198900 Brast05G082500 Brast06G222700 Brast02G335500 Brast03G243300 Brast05G171100 Brast10G088000 Brast03G151500 Brast03G067500 Brast01G335200 Brast02G304800 Brast06G065200 Brast04G234400 Brast04G125400 Brast01G159600 Brast02G365200 Brast06G229200 Brast08G018200 Brast10G135100 Brast04G036200 Brast02G351200 Brast03G246000 Brast01G169500 Brast03G040200
Brast04G094000 Brast01G195400 Brast01G073200 Brast09G235200 Brast08G048300 Brast05G092900 Brast03G164000 Brast09G215400 Brast03G161500 Brast01G290200 Brast08G106000 Brast09G017500 Brast03G173200 Brast09G238100 Brast06G243400 Brast06G194200 Brast08G168700 Brast06G061000 Brast07G173800 Brast08G012400 Brast09G266300 Brast05G268500 Brast04G281200 Brast02G005200 Brast04G202500
Brast08G225400 Brast05G225200 Brast09G130800 Brast06G144100 Brast01G381000 Brast06G211800 Brast03G038200 Brast02G029000 Brast10G023100 Brast02G291700 Brast02G128200 Brast03G081600 Brast04G193400 Brast06G122000 Brast06G104000 Brast02G209400 Brast04G303000 Brast01G156200 Brast10G033100 Brast10G017400 Brast01G366000 Brast02G132800 Brast02G061000 Brast02G145500 Brast03G106000
Brast08G028400 Brast08G096900 Brast04G278300 Brast08G197500 Brast02G285500 Brast03G290900 Brast06G177200 Brast08G102400 Brast06G123300 Brast06G221700 Brast07G138800 Brast08G199500 Brast08G205600 Brast09G270000 Brast05G203400 Brast07G098300 Brast08G058700 Brast04G303300 Brast04G284600 Brast10G153800 Brast01G403400 Brast04G178400 Brast05G184900 Brast04G236400 Brast01G357700
Brast08G078000 Brast03G293800 Brast03G182100 Brast02G355400 Brast01G347200 Brast02G267500 Brast08G244300 Brast04G010300 Brast08G238800 Brast08G241400 Brast05G244100 Brast06G181300 Brast03G166300 Brast05G219000 Brast02G217600 Brast02G223300 Brast04G029800 Brast04G047800 Brast01G394700 Brast02G159700 Brast06G066900 Brast02G100000 Brast02G212100 Brast04G188300 Brast09G055400
Brast03G155000 Brast02G231800 Brast09G269400 Brast10G036300 Brast09G209100 Brast01G011900 Brast03G104600 Brast03G174500 Brast05G243600 Brast02G209200 Brast10G149700 Brast04G005800 Brast02G224300 Brast03G031200 Brast05G013200 Brast01G401300 Brast09G199100 Brast09G222500 Brast10G039100 Brast09G216100 Brast07G024100 Brast05G024400 Brast01G335400 Brast03G079100 Brast07G198600
Brast09G214900 Brast03G167600 Brast03G138200 Brast10G074900 Brast01G270800 Brast10G033000 Brast05G178800 Brast07G119100 Brast07G065800 Brast10G199600

Regulon: Brast03G018100 targets
